# IFNB1
Organism: Homo sapiens
Modification: phosphorylation
Evidence: text mining, prediction, high-throughput screens or automatic expansion of pathway diagrams; not curated as such by hand; the effect may be indirect
Protein name: Interferon beta

Proteins and sites reported downstream:
EIF2AK2: Thr446 [Sparser; PMID 23399035]; Thr451 [Sparser; PMID 23399035]
IRF3: Ser396 [REACH; PMID 22750291]
STAT1: Tyr701 [REACH, Sparser; PMID 12068083, 17488182, 19174562, 22816309, 24166946, 25885435, 25892232, 32244308, 32351706, 34248923]; Ser708 [REACH; PMID 30791439]; Ser727 [REACH, Sparser; PMID 12068083, 22194884, 23352233, 23933255, 25892232, 26353965]
STAT2: Tyr690 [Sparser; PMID 24498542]
STAT3: Ser727 [REACH; PMID 23352233]
STAT4: Ser721 [Sparser; PMID 23352233]
ULK1: Ser556 [REACH, Sparser; PMID 25892232]; Ser758 [REACH, Sparser; PMID 25892232, 27068414]